Nucleotide Salvage Pathway in Pseudoxanthomonas spadix BD a59
Subsystem of EMBL GEMs Pseudoxanthomonas spadix BD a59, a genome-scale metabolic model of Pseudoxanthomonas spadix BD a59. It holds 87 reactions and 52 genes.
The model file names no subsystems; reactions are grouped by the subsystem or pathway that their identifiers have in BiGG, VMH, KEGG or MetaCyc, so a group may be only a fragment of its pathway.

- 2',3'-Cyclic UMP + H2O → 3'-UMP + H+ in the periplasm. 2',3'-cyclic-nucleotide phosphodiesterase (UMP) (periplasm) (EC 3.1.4.16), encoded by WP_014159186.1.
- 3'-UMP + H2O → Phosphate + Uridine in the periplasm. 3'-nucleotidase (UMP) (periplasm) (EC 3.1.3.6), encoded by WP_014159186.1.
- 2',3'-Cyclic CMP + H2O → 3'-cmp + H+ in the periplasm. 2',3'-cyclic-nucleotide phosphodiesterase (CMP) (periplasm) (EC 3.1.4.16), encoded by WP_014159186.1.
- 3'-cmp + H2O → Cytidine + Phosphate in the periplasm. 3'-nucleotidase (CMP) (periplasm) (EC 3.1.3.6), encoded by WP_014159186.1.
- 2',3'-Cyclic AMP + H2O → 3'-AMP + H+ in the periplasm. 2',3'-cyclic-nucleotide phosphodiesterase (AMP) (periplasm) (EC 3.1.4.16), encoded by WP_014159186.1.
- 3'-AMP + H2O → Adenosine + Phosphate in the periplasm. 3'-nucleotidase (AMP) (periplasm) (EC 3.1.3.6), encoded by WP_014159186.1.
- 2',3'-Cyclic GMP + H2O → 3'-GMP + H+ in the periplasm. 2',3'-cyclic-nucleotide phosphodiesterase (GMP) (periplasm) (EC 3.1.4.16), encoded by WP_014159186.1.
- 3'-GMP + H2O → Guanosine + Phosphate in the periplasm. 3'-nucleotidase (GMP) (periplasm) (EC 3.1.3.6), encoded by WP_014159186.1.
- AMP + ATP ⇌ 2 ADP in the cytosol. Adenylate kinase (EC 2.7.4.3), encoded by WP_014161548.1.
- AMP + GTP ⇌ ADP + GDP in the cytosol. Adentylate kinase (GTP) (EC 2.7.4.4), encoded by WP_014161548.1.
- 2 ATP + H+ → P1,P4-Bis(5'-adenosyl) tetraphosphate + Diphosphate in the cytosol. Ap4A synthetase (EC 2.7.7), encoded by WP_014160725.1.
- P1,P4-Bis(5'-adenosyl) tetraphosphate + H2O → 2 ADP + 2 H+ in the cytosol. Ap4A hydrolase (EC 3.6.1.41), encoded by WP_014159913.1.
- ATP + H+ + H2O → ITP + Ammonium in the cytosol. ATP amine hydrolysis (spontaneous) (EC 3.5.4.18), spontaneous (no gene).
- AMP + ITP ⇌ ADP + IDP in the cytosol. Adentylate kinase (ITP), encoded by WP_014161548.1.
- H2O + ITP → H+ + IDP + Phosphate in the cytosol. Nucleoside-triphosphatase (ITP) (EC 3.6.1.5), encoded by WP_014162005.1.
- H2O + ITP → H+ + IMP + Diphosphate in the cytosol. Nucleoside triphosphate pyrophosphorylase (itp) (EC 3.6.1.8), encoded by WP_014161517.1.
- H2O + IMP → Inosine + Phosphate in the cytosol. 5'-nucleotidase (IMP) (EC 3.1.3.5), encoded by WP_014160943.1.
- H2O + Inosine → Hypoxanthine + D-Ribose in the cytosol. Inosine hydrolase (EC 3.2.2.8), encoded by WP_014159534.1 or WP_014161503.1.
- H2O + Hypoxanthine + NAD+ → H+ + NADH + Xanthine in the cytosol. Hypoxanthine dehydrogenase (EC 1.17.1.4), encoded by WP_014161585.1.
- H2O + NAD+ + Xanthine → H+ + NADH + Urate in the cytosol. Xanthine dehydrogenase (EC 1.17.1.4), encoded by WP_014160793.1 or WP_014161585.1.
- Hypoxanthine + 5-Phospho-alpha-D-ribose 1-diphosphate → IMP + Diphosphate in the cytosol. Hypoxanthine phosphoribosyltransferase (Hypoxanthine) (EC 2.4.2.8), encoded by WP_014161122.1.
- Deoxyinosine + Phosphate ⇌ 2-Deoxy-D-ribose 1-phosphate + Hypoxanthine in the cytosol. Purine-nucleoside phosphorylase (Deoxyinosine) (EC 2.4.2.4), no gene assigned.
- Deoxyuridine + Phosphate ⇌ 2-Deoxy-D-ribose 1-phosphate + Uracil in the cytosol. Deoxyuridine phosphorylase (EC 2.4.2.4), encoded by WP_014159592.1.
- Deoxyadenosine + Phosphate ⇌ 2-Deoxy-D-ribose 1-phosphate + Adenine in the cytosol. Purine-nucleoside phosphorylase (Deoxyadenosine) (EC 2.4.2.1), no gene assigned.
- Phosphate + Thymidine ⇌ 2-Deoxy-D-ribose 1-phosphate + Thymine in the cytosol. Thymidine phosphorylase (EC 2.4.2.4), encoded by WP_014159592.1.
- Adenine + 5-Phospho-alpha-D-ribose 1-diphosphate → AMP + Diphosphate in the cytosol. Adenine phosphoribosyltransferase (EC 2.4.2.8), encoded by WP_014160306.1.
- 5-Phospho-alpha-D-ribose 1-diphosphate + Uracil → Diphosphate + UMP in the cytosol. Uracil phosphoribosyltransferase (EC 2.4.2.9), encoded by WP_014160103.1.
- H2O + UMP → Phosphate + Uridine in the cytosol. 5'-nucleotidase (UMP) (EC 3.1.3.5), encoded by WP_014160943.1 or WP_014161618.1.
- ATP + UMP ⇌ ADP + UDP in the cytosol. UMP kinase (EC 2.7.4.4), encoded by WP_014160961.1 or WP_043290506.1.
- Cytosine + H+ + H2O → Ammonium + Uracil in the cytosol. Cytosine deaminase (EC 3.5.4.1), encoded by WP_014159430.1 or WP_014160611.1.
- ATP + CMP ⇌ ADP + CDP in the cytosol. Cytidylate kinase (CMP) (EC 2.7.4.25), encoded by WP_043290506.1.
- ATP + CDP ⇌ ADP + CTP in the cytosol. Nucleoside-diphosphate kinase (ATP:CDP) (EC 2.7.4.6), encoded by WP_014160883.1.
- CTP + H2O → CDP + H+ + Phosphate in the cytosol. Nucleoside-triphosphatase (CTP) (EC 3.6.1.5), encoded by WP_014162005.1.
- CDP + Reduced thioredoxin → DCDP + H2O + Oxidized thioredoxin in the cytosol. Ribonucleoside-diphosphate reductase (CDP) (EC 1.17.4.1), encoded by WP_014161610.1 or WP_014162044.1 or (WP_043290783.1 and WP_043290785.1).
- ATP + DCMP ⇌ ADP + DCDP in the cytosol. Cytidylate kinase (dCMP) (EC 2.7.4.25), encoded by WP_043290506.1.
- ATP + DCDP ⇌ ADP + DCTP in the cytosol. Nucleoside-diphosphate kinase (ATP:dCDP) (EC 2.7.4.6), encoded by WP_014160883.1.
- DCTP + H+ + H2O → DUTP + Ammonium in the cytosol. DCTP deaminase (EC 3.5.4.13), encoded by WP_014160216.1.
- DUTP + H2O → DUMP + H+ + Diphosphate in the cytosol. DUTP diphosphatase (EC 3.6.1.23), encoded by WP_014161986.1.
- DUMP + H2O → Deoxyuridine + Phosphate in the cytosol. 5'-nucleotidase (dUMP) (EC 3.1.3.89), encoded by WP_014160943.1 or WP_014161618.1.
- ATP + Deoxyuridine → ADP + DUMP + H+ in the cytosol. Deoxyuridine kinase (ATP:Deoxyuridine) (EC 2.7.1.21), encoded by WP_014159106.1.
- DUMP + 5,10-Methylenetetrahydrofolate → 7,8-Dihydrofolate + DTMP in the cytosol. Thymidylate synthase (EC 2.1.1.45), encoded by WP_014159911.1 or WP_043291123.1.
- ATP + DTMP ⇌ ADP + DTDP in the cytosol. DTMP kinase (EC 2.7.4.9), encoded by WP_014161140.1.
- ATP + DTDP ⇌ ADP + DTTP in the cytosol. Nucleoside-diphosphate kinase (ATP:dTDP) (EC 2.7.4.6), encoded by WP_014160883.1.
- DTTP + H2O → DTMP + H+ + Diphosphate in the cytosol. Nucleoside triphosphate pyrophosphorylase (dttp) (EC 3.6.1.19), encoded by WP_014159897.1.
- DTMP + H2O → Phosphate + Thymidine in the cytosol. 5'-nucleotidase (dTMP) (EC 3.1.3.89), encoded by WP_014160943.1 or WP_014161618.1.
- ATP + Thymidine → ADP + DTMP + H+ in the cytosol. Thymidine kinase (ATP:thymidine) (EC 2.7.1.21), encoded by WP_014159106.1.
- ATP + DUMP ⇌ ADP + DUDP in the cytosol. Uridylate kinase (dUMP) (EC 2.7.4.9), encoded by WP_014160961.1.
- ATP + DUDP ⇌ ADP + DUTP in the cytosol. Nucleoside-diphosphate kinase (ATP:dUDP) (EC 2.7.4.6), encoded by WP_014160883.1.
- DCTP + H2O → DCMP + H+ + Diphosphate in the cytosol. Nucleoside triphosphate pyrophosphorylase (dctp) (EC 3.6.1.65), encoded by WP_014159531.1 or WP_014159897.1.
- DCMP + H2O → Deoxycytidine + Phosphate in the cytosol. 5'-nucleotidase (dCMP) (EC 3.1.3.89), encoded by WP_014160943.1.
- Deoxycytidine + H+ + H2O → Deoxyuridine + Ammonium in the cytosol. Deoxycytidine deaminase (EC 3.5.4.5), no gene assigned.
- CTP + H2O → CMP + H+ + Diphosphate in the cytosol. Nucleoside triphosphate pyrophosphorylase (ctp) (EC 3.6.1.8), encoded by WP_014159531.1 or WP_014159897.1.
- 2 GTP → 2 Diphosphate + Cyclic diguanosine monophosphate in the cytosol. Diguanylate cyclase, encoded by WP_014159409.1 or WP_014159410.1 or WP_014159439.1 or WP_014159737.1 or WP_014159880.1 or WP_014160007.1 or WP_014161527.1 or WP_014161569.1 or WP_014161620.1 or WP_014161744.1 or WP_014162105.1 or WP_083833473.1 or WP_083833495.1 or WP_083833497.1.
- GTP + H+ + H2O → Ammonium + XTP in the cytosol. GTP amine hydrolysis (spontaneous), spontaneous (no gene).
- H2O + XTP → H+ + Diphosphate + Xanthosine 5'-phosphate in the cytosol. Nucleoside triphosphate pyrophosphorylase (xtp) (EC 3.6.1.66), encoded by WP_014161517.1.
- H2O + Xanthosine 5'-phosphate → Phosphate + Xanthosine in the cytosol. 5'-nucleotidase (XMP) (EC 3.1.3.5), encoded by WP_014160943.1.
- H2O + Xanthosine → D-Ribose + Xanthine in the cytosol. Xanthosine hydrolase (EC 3.2.2.1), encoded by WP_014161503.1.
- H2O + 5-Phosphoguanylyl(3->5)guanosine → 2 GMP + H+ in the cytosol. Linear diguanylate phosphodiesterase, no gene assigned.
- ATP + GMP ⇌ ADP + GDP in the cytosol. Guanylate kinase (GMP:ATP) (EC 2.7.4.8), encoded by WP_014161510.1.
- GMP + H2O → Guanosine + Phosphate in the cytosol. 5'-nucleotidase (GMP) (EC 3.1.3.5), encoded by WP_014160943.1.
- Guanosine + Phosphate ⇌ Guanine + Alpha-D-Ribose 1-phosphate in the cytosol. Purine-nucleoside phosphorylase (Guanosine) (EC 2.4.2.15), no gene assigned.
- Guanine + 5-Phospho-alpha-D-ribose 1-diphosphate → GMP + Diphosphate in the cytosol. Guanine phosphoribosyltransferase (EC 2.4.2.8), encoded by WP_014160306.1 or WP_014161122.1.
- ATP + GDP ⇌ ADP + GTP in the cytosol. Nucleoside-diphosphate kinase (ATP:GDP) (EC 2.7.4.6), encoded by WP_014160883.1.
- ATP + UDP ⇌ ADP + UTP in the cytosol. Nucleoside-diphosphate kinase (ATP:UDP) (EC 2.7.4.6), encoded by WP_014160883.1.
- H2O + UTP → H+ + Diphosphate + UMP in the cytosol. Nucleoside triphosphate pyrophosphorylase (utp) (EC 3.6.1.8), encoded by WP_014159897.1.
- ATP + H+ + Nicotinate D-ribonucleotide ⇌ Deamino-NAD+ + Diphosphate in the cytosol. Nicotinate-nucleotide adenylyltransferase (EC 2.7.7.18), encoded by WP_083833609.1.
- CMP + H2O → Cytidine + Phosphate in the cytosol. 5'-nucleotidase (CMP) (EC 3.1.3.91), encoded by WP_014160943.1.
- AMP + H2O → Adenosine + Phosphate in the cytosol. 5'-nucleotidase (AMP) (EC 3.1.3.5), encoded by WP_014160943.1.
- Adenosine + ATP → ADP + AMP + H+ in the cytosol. Adenosine kinase (EC 2.7.1.74), encoded by WP_014159491.1 or WP_014161548.1.
- GTP + H2O → GDP + H+ + Phosphate in the cytosol. Nucleoside-triphosphatase (GTP) (EC 3.6.5.6), encoded by WP_014162005.1.
- GTP + H2O → GMP + H+ + Diphosphate in the cytosol. Nucleoside triphosphate pyrophosphorylase (gtp) (EC 3.6.1.8), encoded by WP_014159531.1 or WP_014159897.1.
- ATP + H2O → AMP + H+ + Diphosphate in the cytosol. Nucleoside triphosphate pyrophosphorylase (atp) (EC 3.6.1.8), encoded by WP_014159897.1.
- CAMP + H2O → AMP + H+ in the cytosol. 3',5'-cyclic-nucleotide phosphodiesterase (EC 3.1.4.53), encoded by WP_014160466.1.
- ADP + Reduced thioredoxin → DADP + H2O + Oxidized thioredoxin in the cytosol. Ribonucleoside-diphosphate reductase (ADP) (EC 1.17.4.1), encoded by WP_014161610.1 or WP_014162044.1 or (WP_043290783.1 and WP_043290785.1).
- ATP + DAMP ⇌ ADP + DADP in the cytosol. Deoxyadenylate kinase (EC 2.7.4.3), encoded by WP_014161548.1 or WP_014162027.1.
- ATP + DADP ⇌ ADP + DATP in the cytosol. Nucleoside-diphosphate kinase (ATP:dADP) (EC 2.7.4.6), encoded by WP_014160883.1.
- DATP + H+ + H2O → DITP + Ammonium in the cytosol. DATP amine hydrolysis (spontaneous), spontaneous (no gene).
- DITP + H2O → DIMP + H+ + Diphosphate in the cytosol. Nucleoside triphosphate pyrophosphorylase (ditp) (EC 3.6.1.66), encoded by WP_014161517.1.
- DIMP + H2O → Deoxyinosine + Phosphate in the cytosol. 5'-nucleotidase (dIMP), encoded by WP_014160943.1.
- DATP + H2O → DAMP + H+ + Diphosphate in the cytosol. Nucleoside triphosphate pyrophosphorylase (datp) (EC 3.6.1.19), encoded by WP_014159897.1.
- DAMP + H2O → Deoxyadenosine + Phosphate in the cytosol. 5'-nucleotidase (dAMP) (EC 3.1.3.89), encoded by WP_014160943.1.
- GDP + Reduced thioredoxin → DGDP + H2O + Oxidized thioredoxin in the cytosol. Ribonucleoside-diphosphate reductase (GDP) (EC 1.17.4.1), encoded by WP_014161610.1 or WP_014162044.1 or (WP_043290783.1 and WP_043290785.1).
- ATP + DGMP ⇌ ADP + DGDP in the cytosol. Deoxyguanylate kinase (dGMP:ATP) (EC 2.7.4.8), encoded by WP_014161510.1.
- ATP + DGDP ⇌ ADP + DGTP in the cytosol. Nucleoside-diphosphate kinase (ATP:dGDP) (EC 2.7.4.6), encoded by WP_014160883.1.
- DGTP + H2O → DGMP + H+ + Diphosphate in the cytosol. Nucleoside triphosphate pyrophosphorylase (dgtp) (EC 3.6.1.19), encoded by WP_014159531.1 or WP_014159897.1.
- DGMP + H2O → Deoxyguanosine + Phosphate in the cytosol. 5'-nucleotidase (dGMP) (EC 3.1.3.89), encoded by WP_014160943.1.
- Reduced thioredoxin + UDP → DUDP + H2O + Oxidized thioredoxin in the cytosol. Ribonucleoside-diphosphate reductase (UDP) (EC 1.17.4.1), encoded by WP_014161610.1 or WP_014162044.1 or (WP_043290783.1 and WP_043290785.1).